# Novobiocin biosynthesis - Cellulosimicrobium sp. TH-20
KEGG pathway cet00401
Organism: Cellulosimicrobium sp. TH-20 (Prokaryotes > Bacteria > Actinomycetota > Cellulosimicrobium)
Genes are placed on KEGG's reference pathway by orthology. The organism may not use every step.
Class: Metabolism > Biosynthesis of other secondary metabolites

[Reactions]
* L-Tyrosine <=> 3-(4-Hydroxyphenyl)pyruvate. L-Tyrosine + 2-Oxoglutarate <=> 3-(4-Hydroxyphenyl)pyruvate + L-Glutamate (R00734, EC 2.6.1.9). Catalysed by histidinol-phosphate aminotransferase: B8281_14390, B8281_02140.
* Prephenate => 3-(4-Hydroxyphenyl)pyruvate. Prephenate + NAD+ <=> 3-(4-Hydroxyphenyl)pyruvate + CO2 + NADH + H+ (R01728, EC 1.3.1.12). Catalysed by prephenate dehydrogenase: B8281_16360.
